Organism: Emiliania huxleyi CCMP1516. Proteins placed by automatic annotation (unreviewed entries).

Other members. Genes: EMIHUDRAFT_197561 (A0A0D3IUH6)

Pathway: pectin biosynthesis (glycan metabolism) in Emiliania huxleyi CCMP1516.
